Immunoregulatory interactions between a Lymphoid and a non-Lymphoid cell

Organism: Rattus norvegicus
Source: Reactome R-RNO-198933; GO: regulation of immune response (GO:0050776)

Inferred computationally, by protein orthology, from the curated human pathway; names of forms and residue numbers follow that pathway's proteins.

Parent pathway: Adaptive Immune System

PMID: 16603343, 18425107, 16616474, 17218381, 11244041, 16132082

Steps (the source gives no order; links and order are inferred where one step's product is used by another):

Step 1. ITGA4:ITGB1 binds natalizumab
AN100226 (6591) [extracellular region] + ITGA4:ITGB1 [plasma membrane] → ITGA4:ITGB1:natalizumab [plasma membrane]
Where:
  ITGA4:ITGB1 = complex of ITGB1, ITGA4
  ITGA4:ITGB1:natalizumab = complex of AN100226 (6591), ITGA4:ITGB1
PMID: 15293871, 15851719
Next: step 2

Step 2. VCAM1 binds Integrin alpha4beta1
VCAM1 + ITGA4:ITGB1 → integrin alpha4beta1:VCAM1
Compartment: plasma membrane
Inhibitors (-): ITGA4:ITGB1:natalizumab
Where:
  integrin alpha4beta1:VCAM1 = complex of VCAM1, ITGA4:ITGB1
PMID: 7531291, 11857637

Step 3. CD96 binds PVR
Q5U334 + CD96 → CD96:PVR
Compartment: plasma membrane
Where:
  CD96:PVR = complex of Q5U334, CD96
PMID: 15034010, 16904340

Step 4. CD40L binds CD40
CD40 trimer + CD40LG trimer → CD40:CD40L trimer
Compartment: plasma membrane
Where:
  CD40 trimer = complex of 3 CD40-1
  CD40LG trimer = complex of 3 CD40LG(1-261)
  CD40:CD40L trimer = complex of CD40 trimer, CD40LG trimer
PMID: 16893496
Leads on, in another pathway, to: TRAF2:TRAF1:cIAP1,2:TRAF3:NIK regulatory complex binds CD40 (in TNF receptor superfamily (TNFSF) members mediating non-canonical NF-kB pathway)

Step 5. CD200 binds to CD200R
CD200 + Cd200r1l → CD200 bound to CD200R
Compartment: plasma membrane
Where:
  CD200 bound to CD200R = complex of CD200, Cd200r1l
PMID: 15187158, 16928187

Step 6. TREM,CD300 binds lipids
TREM, CD300 + CERA,PE,PS → TRIM, CD300:lipids
Compartment: plasma membrane
Where:
  TREM, CD300 = any of CD300, TREMs
  CD300 = any of A0A8I6GIX4, A0A8I6AL36, Homologues of CD300LD, Cd300le(20-290), Cd300lg
  Homologues of CD300LD = any of Cd300ld, Cd300le(19-194), Cd300lf
  TREMs = any of TREML2, TREML4, TREM1, TREM2
  CERA,PE,PS = any of ceramide, PE, PS
  ceramide = N-acylsphingoid
  PE = phosphatidylethanolamine zwitterion
  PS = 3-sn-phosphatidyl-L-serine
  TRIM, CD300:lipids = complex of TREM, CD300, CERA,PE,PS
PMID: 19592130, 11556966, 12483297, 10746781, 19359216, 19149696, 19230638, 21800138, 8178173

Step 7. Nectin 2 binds CD226
CD226 + 2 Nectin2 → CD226 bound to Nectin 2
Compartment: plasma membrane
Where:
  CD226 bound to Nectin 2 = complex of CD226, 2 Nectin2
PMID: 15607800, 16904340

Step 8. C3d-complexed antigen binds to complement receptor
Complex of CD19, CD81, CD225 and CD21 [plasma membrane] + C3d complexed with antigen [extracellular region] → Complex of CD19, CD81, CD225 and CD21 with C3d-bound Antigen [plasma membrane]
Where:
  Complex of CD19, CD81, CD225 and CD21 = complex of CD81, CD19, Homologues of IFITM1, Ghost homologue of cd21(1-?)
  Homologues of IFITM1 = any of A0A0G2K2T5, Ifitm3-ps2, A0A8I6AR94, A0A8I6GKZ2, Ifitm6 (Ifitm3), D4A096, IFITM1, ifitm3, Ifitm2 (Ifitm3)
  C3d complexed with antigen = complex of Antigen, C3(1002-1303)
  Complex of CD19, CD81, CD225 and CD21 with C3d-bound Antigen = complex of Complex of CD19, CD81, CD225 and CD21, C3d complexed with antigen
PMID: 15778510, 14719373, 12196203, 17337780

Step 9. CRTAM binds to NECL2
CRTAM + Nectin2 → CRTAM bound to NECL2
Compartment: plasma membrane
Where:
  CRTAM bound to NECL2 = complex of CRTAM, Nectin2
PMID: 16091383, 16904340, 15781451

Step 10. TCR binds microbial lipid-based antigen via CD1
CD1D:B2M:microbial lipid + T-cell receptor complex → CD1:B2M:microbial lipid:TCR
Compartment: plasma membrane
Where:
  CD1D:B2M:microbial lipid = complex of CD1D:B2M, CD1D-presented microbial glycolipids
  CD1D:B2M = complex of B2M(21-119), CD1D (Cd1d1)
  CD1D-presented microbial glycolipids = any of BbGL-2c, GalA-GSL, Glc-DAG-s2
  BbGL-2c = 2-O-oleoyl-3-O-palmitoyl-1-O-alpha-D-galactosyl-sn-glycerol
  GalA-GSL = 1-O-(alpha-D-galactopyranuronosyl)-N-tetradecanoyldihydrosphingosine
  Glc-DAG-s2 = 1-palmitoyl-2-cis-vaccenoyl-3-alpha-D-glucosyl-sn-glycerol
  T-cell receptor complex = complex of 2 CD247-1, CD3 epsilon delta, CD3 epsilon gamma, T-cell receptor
  CD3 epsilon delta = complex of CD3E, CD3D
  CD3 epsilon gamma = complex of CD3G, CD3E
  T-cell receptor = complex of TCR chain beta, TCR chain alpha
  TCR chain beta = any of Homologues of TRBC1, Trbv16 (Trbvl1)
  Homologues of TRBC1 = any of A0A8I6GKC3, AC109737.1
  TCR chain alpha = any of Trav19, TRAV19
  CD1:B2M:microbial lipid:TCR = complex of CD1D:B2M:microbial lipid, T-cell receptor complex
PMID: 16311334, 23307809, 10626896, 26300885, 19477319, 15791257, 19171308, 14551186, 25298532, 16007090, 15928680, 20921281, 11015438, 14764708, 14981115, 25493333, 19728312, 12833155, 22006319, 2463622, 15791258, 8906788, 21167756, 17593659, 2467814, 15864273, 17593655, 25260513, 16007091, 20080535, 26388332, 7527500, 26284469, 25703557, 18037897, 17828267, 18535199, 17581592, 12511872, 7542404, 22352829, 12118248, 22087000, 17951048, 15723809, 16794581, 24658584, 21807869, 19454700, 14739458

Step 11. PILRA,PILRB bind CD99
A0A8I5Y149 + PILRA,PILRB → PILRA,PILRB:CD99
Compartment: plasma membrane
Where:
  PILRA,PILRB = any of LOC100910497(20-303), Homologues of PILRB
  Homologues of PILRB = any of PILRB (Pilrb1l2), PILRB (Pilrb2l5), LOC134481331, LOC100910497(20-227), Pilrb2l4, M0RAT3
  PILRA,PILRB:CD99 = complex of A0A8I5Y149, PILRA,PILRB
PMID: 18234675, 14970179, 21241660

Step 12. LAIR1 binds collagen
LAIR1 + Collagen type XVII fibril → LAIR1:Collagen type XVII
Compartment: plasma membrane
Where:
  LAIR1:Collagen type XVII = complex of LAIR1, Collagen type XVII fibril
PMID: 18063695, 16754721, 19836418, 16380958, 9285412

Step 13. KIR2DL4 interacting with HLA-G
Kir3dl1 + HLA-G → HLA-G interacting with KIR2DL4
Compartment: plasma membrane
Where:
  HLA-G = complex of B2M(21-119), HLA class I histocompatibility antigen, alpha chain G precursor homologue A0A8I5ZTS2
  HLA-G interacting with KIR2DL4 = complex of Kir3dl1, HLA-G
PMID: 15580655, 11955593, 11861603

Step 14. ICAM1-5 bind Integrin alphaLbeta2 (LFA-1)
ICAM 1-5 + Integrin alphaLbeta2 → LFA-1:ICAM 1-5
Compartment: plasma membrane
Where:
  ICAM 1-5 = any of ICAM1, ICAM2, ICAM4, ICAM5
  Integrin alphaLbeta2 = complex of ITGAL, ITGB2
  LFA-1:ICAM 1-5 = complex of ICAM 1-5, Integrin alphaLbeta2
PMID: 8995416, 11857637

Step 15. TCR binds self-lipid-based antigen via CD1
T-cell receptor complex + CD1D:B2M:sel-lipid → CD1:B2M:self-lipid:TCR
Compartment: plasma membrane
Where:
  CD1D:B2M:sel-lipid = complex of PG, PI, sulfatide, CD1D:B2M
  PG, PI, sulfatide = any of C16 sulfatide, PG, PI
  C16 sulfatide = 1-(3-O-sulfo-beta-D-galactosyl)-N-palmitoylsphingosine
  PG = 1,2-diacyl-sn-glycero-3-phospho-(1'-sn-glycerol)(1-)
  PI = phosphatidylinositol
  CD1:B2M:self-lipid:TCR = complex of T-cell receptor complex, CD1D:B2M:sel-lipid
PMID: 17593659, 16311334, 2467814, 15864273, 17593655, 25260513, 16007091, 23307809, 26755823, 11956292, 26388332, 7527500, 10626896, 24076636, 26284469, 19477319, 18037897, 14551186, 18535199, 16007090, 24362891, 15928680, 14764708, 17581592, 12511872, 18593354, 25493333, 25283967, 12118248, 12833155, 22087000, 15723809, 16794581, 24658584, 25642819, 22037601, 22006319, 2463622, 24935257, 24239091, 8906788, 21167756

Step 16. CXADR binds to AMICA1
CXADR + Jaml → CXADR bound to JAML
Compartment: plasma membrane
Where:
  CXADR bound to JAML = complex of CXADR, Jaml
PMID: 15800062, 16904340

Step 17. TCR complex interacts with peptide antigen-presenting MHC Class I
T-cell receptor complex with CD8 + Antigen peptide bound class I MHC → TCR interacting with antigen-bearing MHC Class I
Compartment: plasma membrane
Where:
  T-cell receptor complex with CD8 = complex of T-cell receptor complex, CD8
  CD8 = complex of CD8A, CD8B
  Antigen peptide bound class I MHC = complex of Antigen, Beta-2-microglobulin:class I MHC heavy chain Complex
  Beta-2-microglobulin:class I MHC heavy chain Complex = complex of B2M(21-119), MHC Class I
  MHC Class I = any of Homologues of HLA class I histocompatibility antigen, alpha chain F precursor, HLA class I histocompatibility antigen, alpha chain G precursor homologue A0A8I5ZTS2, Homologues of class I MHC B7, Homologues of HLA class I histocompatibility antigen, Cw-7 alpha chain precursor
  Homologues of HLA class I histocompatibility antigen, alpha chain F precursor = any of RT1-N3(22-346), HLA class I histocompatibility antigen, alpha chain F precursor homologue A0A8I5ZTS2, RT1-M10-ps5 (H2-m10.6l)(22-346), HLA class I histocompatibility antigen, alpha chain F precursor homologue A0A8I6ADU9, HLA class I histocompatibility antigen, alpha chain F precursor homologue A0A8I6AK64, AABR07044308.1(22-346), RT1-M1-5, HLA class I histocompatibility antigen, alpha chain F precursor homologue A0A8J8XQ64, RT1-M5(22-346), RT1-M6-2, RT1-M1-2 homologue Q6MFZ3(22-346), RT1-M10-ps1 homologue Q6MFZ4(22-346), RT1-M2(22-346)
  Homologues of class I MHC B7 = any of RT1-N3(25-362), class I MHC B7 homologue A0A8I5ZTS2, RT1-M10-ps5 (H2-m10.6l)(25-362), class I MHC B7 homologue A0A8I6ADU9, class I MHC B7 homologue A0A8I6AK64, AABR07044308.1(25-362), RT1-M1-5, class I MHC B7 homologue A0A8J8XQ64, RT1-M5(25-362), RT1-M6-2, RT1-M1-2 homologue Q6MFZ3(25-362), RT1-M10-ps1 homologue Q6MFZ4(25-362), RT1-M2(25-362)
  Homologues of HLA class I histocompatibility antigen, Cw-7 alpha chain precursor = any of HLA class I histocompatibility antigen, Cw-7 alpha chain precursor homologue A0A0G2K1E1, HLA class I histocompatibility antigen, Cw-7 alpha chain precursor homologue A0A0G2K4S5, HLA class I histocompatibility antigen, Cw-7 alpha chain precursor homologue A0A8I6ASE5, HLA class I histocompatibility antigen, Cw-7 alpha chain precursor homologue A0A8J8XB15, HLA class I histocompatibility antigen, Cw-7 alpha chain precursor homologue A0A8J8Y6P7, HLA class I histocompatibility antigen, Cw-7 alpha chain precursor homologue A0A8J8YPS9, Rt1-ec3 (RT1-A2), HLA class I histocompatibility antigen, Cw-7 alpha chain precursor homologue F1LQF2
  TCR interacting with antigen-bearing MHC Class I = complex of T-cell receptor complex with CD8, Antigen peptide bound class I MHC
PMID: 15136729, 16551255, 15534202

Step 18. CLEC2D binds KLRB1
CLEC2D dimer + KLRB1 dimer → CLEC2D dimer:KLRB1 dimer
Compartment: plasma membrane
Where:
  CLEC2D dimer = complex of 2 Clec2e
  KLRB1 dimer = complex of 2 Klrb1a
  CLEC2D dimer:KLRB1 dimer = complex of CLEC2D dimer, KLRB1 dimer
PMID: 8077657, 21572041, 16339512, 16455998, 17003506, 16339513

Step 19. Ligands bind L-selectin
SELL + L-selectin ligands → L-selectin interacting with known ligands
Compartment: plasma membrane
Where:
  L-selectin ligands = any of CD34-1, Madcam1
  L-selectin interacting with known ligands = complex of SELL, L-selectin ligands
PMID: 16846369, 12588680, 9865468

Step 20. PVR binds CD226
Q5U334 + CD226 → CD226:PVR
Compartment: plasma membrane
Where:
  CD226:PVR = complex of Q5U334, CD226
PMID: 15607800, 16904340

Step 21. PILRA binds PIANP
PIANP,NPDC1,CLEC4G,COLEC12 trimer + LOC100910497(20-303) → PILRA:PIANP,NPDC1,CLEC4G,COLEC12 trimer
Compartment: plasma membrane
Where:
  PIANP,NPDC1,CLEC4G,COLEC12 trimer = any of PIANP, CLEC4G
  PILRA:PIANP,NPDC1,CLEC4G,COLEC12 trimer = complex of PIANP,NPDC1,CLEC4G,COLEC12 trimer, LOC100910497(20-303)
PMID: 18358807, 18234675, 22396535, 14970179, 24935926, 21241660

Step 22. Sialic acid binds SIGLEC
Sialic acid + SIGLEC → SIGLEC:sialic acid
Compartment: plasma membrane
Where:
  Sialic acid = 9-O-acetylneuraminic acid
  SIGLEC = any of CD33 (Siglecf), Siglec8 (Siglece)(19-467), SIGLEC1, SIGLEC10 (Siglecg), CD22
  SIGLEC:sialic acid = complex of Sialic acid, SIGLEC
PMID: 12464312, 22224769, 25234143, 7782275, 19076345, 10499918, 16014749, 16380601

Step 23. CS1 binds CS1
2 SLAMF7 → SLAMF7 dimer
Compartment: plasma membrane
Where:
  SLAMF7 dimer = complex of 2 SLAMF7
PMID: 23695528, 11220635, 11698418, 12213321

Step 24. Fc gamma receptors interact with antigen-bound IgG
FCGR2B [plasma membrane] + Antigen-bound Ig G Antibody [extracellular region] → Antigen-bound antibody bound to lymphoid Fc gamma receptors [plasma membrane]
Where:
  Antigen-bound Ig G Antibody = complex of Antigen, 2 Ig Heavy Chain V Region, 2 Ig Antibody Light Chain
  Ig Heavy Chain V Region = any of Homologues of IgH heavy chain V-III region VH26 precursor, Homologues of Ig heavy chain V-I region EU, Homologues of IGHV1-2, M0RBD5, Homologues of Ig heavy chain V-II region NEWM, Homologues of Ig heavy chain V-II region OU, Homologues of Ig heavy chain V-III region BRO, Homologues of Ig heavy chain V-III region DOB, Homologues of Ig heavy chain V-II region ARH-77
  Homologues of IgH heavy chain V-III region VH26 precursor = any of ENSRNOG00000063707 homologue A0A8I5Y662, ENSRNOG00000064481 homologue A0A8I5Y9S1, ENSRNOG00000067603 homologue A0A8I6A6C3, ENSRNOG00000062915 homologue A0A8I6A938, IgH  heavy chain V-III region VH26 precursor homologue A0A8I6AD89, IgH  heavy chain V-III region VH26 precursor homologue A0A8I6AEB7, ENSRNOG00000063148 homologue A0A8I6AEV5, ENSRNOG00000066971 homologue A0A8I6AH36, ENSRNOG00000062682 homologue A0A8I6AKK2, IgH  heavy chain V-III region VH26 precursor homologue A0A8I6AM09, IgH  heavy chain V-III region VH26 precursor homologue A0A8I6AP25, ENSRNOG00000062976 homologue F1LYU3
  Homologues of Ig heavy chain V-I region EU = any of A0A8I5Y4D3, A0A8I5Y817, A0A8I5Y846, A0A8I5YB87, Ighl12, ENSRNOG00000064886 (Ighl12), ENSRNOG00000063549 (Ighv-ps3), A0A8I6A6W7, ENSRNOG00000062685, ENSRNOG00000062820, A0A8I6ADW6, ENSRNOG00000070415, A0A8I6AHX6, A0A8I6AI27, A0A8I6AIU4, A0A8I6AJQ0, ENSRNOG00000063713 homologue A0A8I6AKH5, A0A8I6ANR9, ENSRNOG00000064490 (LOC120093169), A0A8I6AUX9, A0A8I6G2R9, A0A8I6GB19, A0A8I6GB78, A0A8I6GB90, D3ZC54, D3ZCD6, D3ZWD9, F1LYM5, M0R692, M0RE02
  Homologues of IGHV1-2 = any of IGHV1-2, Ighl12, IGHV1-2 (Ighl12), IGHV1-2 (Ighv-ps3), IGHV1-2 (ENSRNOG00000062685), IGHV1-2 (ENSRNOG00000062820), IGHV1-2 (ENSRNOG00000070415), IGHV1-2 (LOC120093169), IGHV1-2 homologue D3ZC54, IGHV1-2 homologue D3ZCD6, IGHV1-2 homologue D3ZWD9, IGHV1-2 homologue F1LYM5, IGHV1-2 homologue M0R692, IGHV1-2 homologue M0RE02
  Homologues of Ig heavy chain V-II region NEWM = any of ENSRNOG00000069940, ENSRNOG00000063341, AABR07065781.1, AABR07065812.2
  Homologues of Ig heavy chain V-II region OU = any of AABR07065813.1, A0A0G2K980, ENSRNOG00000066926, ENSRNOG00000065191 (Ighl4), ENSRNOG00000065690, ENSRNOG00000067643, ENSRNOG00000070832 homologue A0A8I6GE36, D3ZMY4, M0RBD5
  Homologues of Ig heavy chain V-III region BRO = any of ENSRNOG00000063707 homologue A0A8I5Y662, ENSRNOG00000064481 homologue A0A8I5Y9S1, ENSRNOG00000067603 homologue A0A8I6A6C3, ENSRNOG00000062915 homologue A0A8I6A938, A0A8I6AD89, A0A8I6AEB7, ENSRNOG00000063148 homologue A0A8I6AEV5, ENSRNOG00000066971 homologue A0A8I6AH36, ENSRNOG00000062682 homologue A0A8I6AKK2, A0A8I6AM09, A0A8I6AP25, ENSRNOG00000062976 homologue F1LYU3
  Homologues of Ig heavy chain V-III region DOB = any of A0A8I6A583, A0A8I6A8M8, A0A8I6ALW9, ENSRNOG00000067897 homologue A0A8I6GIW0, ENSRNOG00000065283 homologue M0R7Q2, M0RCL7
  Homologues of Ig heavy chain V-II region ARH-77 = any of ENSRNOG00000069940, ENSRNOG00000063341, AABR07065781.1, AABR07065812.2
  Ig Antibody Light Chain = any of Immunoglobulin Kappa Light Chain, Immunoglobulin Lambda Light Chain
  Immunoglobulin Kappa Light Chain = complex of Ig Kappa Light Chain V Region, Homologues of IGKC
  Ig Kappa Light Chain V Region = any of IGKV4-1(21-?) homologue A0A8I6G8Z3, ENSRNOG00000070159, Homologues of IGKVA18(21-?), ENSRNOG00000064041, Homologues of Ig kappa chain V-I region AG, Homologues of Ig kappa chain V-I region BAN, A0A8I5ZQ09, Ig kappa chain V-I region Daudi homologue A0A8I5ZQ09, ENSRNOG00000064085, Ig kappa chain V-II region RPMI 6410 homologue A0A8I6AJ98, Igkvl13, Homologues of IGHV1-2, Homologues of IGKV2D-30
  Homologues of IGKVA18(21-?) = any of ENSRNOG00000066406 homologue A0A8I6AI41, ENSRNOG00000070812 homologue A0A8I6GHG7
  Homologues of Ig kappa chain V-I region AG = any of ENSRNOG00000069193 homologue A0A8I5ZN60, A0A8I6AA60
  Homologues of Ig kappa chain V-I region BAN = any of ENSRNOG00000066904 homologue A0A8I5Y735, A0A8I5Y7P7, A0A8I5ZMM5, ENSRNOG00000069193 homologue A0A8I5ZN60, A0A8I5ZNF0, A0A8I6A2E5, A0A8I6AA60, A0A8I6ACJ3, A0A8I6AFL1, ENSRNOG00000066072 (LOC108349283), A0A8I6AHX0, A0A8I6ANN1, ENSRNOG00000070810, D3ZPL2
  Homologues of IGKV2D-30 = any of A0A0G2JY98, A0A0G2K9Z5, A0A8I5Y9R1, A0A8I5ZTK7, ENSRNOG00000070192, ENSRNOG00000068499, ENSRNOG00000067679, A0A8I6AJ98, IGKV2D-30, ENSRNOG00000065564 homologue D3ZE08, IGKV2D-30 homologue F1LYF1, ENSRNOG00000066431 homologue M0RDZ5
  Homologues of IGKC = any of Iglc1(1-107), Igll1(1-107)
  Immunoglobulin Lambda Light Chain = complex of Ig Lambda Light Chain V Region, Homologues of IGLC1
  Ig Lambda Light Chain V Region = any of Homologues of Ig lambda chain V-IV region Bau, A0A8I6G5H1, A0A8I6A9W1
  Homologues of Ig lambda chain V-IV region Bau = any of AABR07034736.1 homologue A0A0G2JZS9, A0A8I5ZWR1, A0A8I6AAX0, A0A8I6B265, A0A8I6G5H1
  Homologues of IGLC1 = any of IGLC1, Igll1(1-106)
  Antigen-bound antibody bound to lymphoid Fc gamma receptors = complex of FCGR2B, Antigen-bound Ig G Antibody
PMID: 11955599, 15081612

Step 25. SLAMF6 binds SLAMF6
2 SLAMF6 → SLAMF6 dimer
Compartment: plasma membrane
Where:
  SLAMF6 dimer = complex of 2 SLAMF6
PMID: 16493427, 17045824, 18031695

Step 26. NKG2D homodimer interacting with ligands
NKG2D complexed with DAP10 + LOC120093164 → Ligand interacting with NKG2D
Compartment: plasma membrane
Where:
  NKG2D complexed with DAP10 = complex of 2 HCST, 2 KLRK1
  Ligand interacting with NKG2D = complex of NKG2D complexed with DAP10, LOC120093164
PMID: 16737824, 16698438, 11955595, 11858820

Step 27. MADCAM1-1 binds Integrin alpha4beta7
Integrin alpha4beta7 + 2 Madcam1 → Integrin alpha4beta7:MADCAM1
Compartment: plasma membrane
Where:
  Integrin alpha4beta7 = complex of ITGA4, ITGB7
  Integrin alpha4beta7:MADCAM1 = complex of Integrin alpha4beta7, 2 Madcam1
PMID: 9700512, 11807247

Step 28. MHC Class I interacts with CD160
CD160 + MHC Class I molecules interacting with CD160 → MHC Class I interacting with CD160
Compartment: plasma membrane
Where:
  MHC Class I molecules interacting with CD160 = any of HLA-C Cw4 (group 2), Beta-2-microglobulin:class I MHC heavy chain Complex
  HLA-C Cw4 (group 2) = complex of B2M(21-119), Homologues of HLA class I histocompatibility antigen, Cw-7 alpha chain precursor
  MHC Class I interacting with CD160 = complex of CD160, MHC Class I molecules interacting with CD160
PMID: 17237375, 16129954

Participating genes (207): 6591, A0A0G2JY98, A0A0G2JZS9, A0A0G2K1E1, A0A0G2K2T5, A0A0G2K4S5, A0A0G2K980, A0A0G2K9Z5, A0A8I5Y149, A0A8I5Y4D3, A0A8I5Y662, A0A8I5Y735, A0A8I5Y7P7, A0A8I5Y817, A0A8I5Y846, A0A8I5Y9R1, A0A8I5Y9S1, A0A8I5YB87, A0A8I5ZMM5, A0A8I5ZN60, A0A8I5ZNF0, A0A8I5ZQ09, A0A8I5ZTK7, A0A8I5ZTS2, A0A8I5ZWR1, A0A8I6A2E5, A0A8I6A583, A0A8I6A6C3, A0A8I6A6W7, A0A8I6A8M8, A0A8I6A938, A0A8I6A9W1, A0A8I6AA60, A0A8I6AAX0, A0A8I6ACJ3, A0A8I6AD89, A0A8I6ADU9, A0A8I6ADW6, A0A8I6AEB7, A0A8I6AEV5, A0A8I6AFL1, A0A8I6AH36, A0A8I6AHX0, A0A8I6AHX6, A0A8I6AI27, A0A8I6AI41, A0A8I6AIU4, A0A8I6AJ98, A0A8I6AJF8, A0A8I6AJQ0, A0A8I6AK64, A0A8I6AKH5, A0A8I6AKK2, A0A8I6AL36, A0A8I6ALW9, A0A8I6AM09, A0A8I6ANN1, A0A8I6ANR9, A0A8I6AP25, A0A8I6AR94, A0A8I6ASE5, A0A8I6AUX9, A0A8I6B265, A0A8I6G2R9, A0A8I6G5H1, A0A8I6G8Z3, A0A8I6GB19, A0A8I6GB78, A0A8I6GB90, A0A8I6GC23, A0A8I6GE36, A0A8I6GHG7, A0A8I6GIW0, A0A8I6GIX4, A0A8I6GKC3, A0A8I6GKZ2, A0A8J8XB15, A0A8J8XQ64, A0A8J8Y6P7, A0A8J8YPS9, AABR07044308.1, AABR07065781.1, AABR07065812.2, AABR07065813.1, AC109737.1, B2m, C3, Cd160, Cd19, Cd1d1, Cd200, Cd200r1l, Cd22, Cd226, Cd247, Cd300ld, Cd300le, Cd300lf, Cd300lg, Cd34, Cd3d, Cd3e, Cd3g, Cd40, Cd40lg, Cd81, Cd8a, Cd8b, Cd96, Clec2e, Clec4g, Crtam, Cxadr, D3ZC54, D3ZCD6, D3ZE08, D3ZMY4, D3ZPL2, D3ZWD9, D4A096, ENSRNOG00000062685, ENSRNOG00000062820, ENSRNOG00000063341, ENSRNOG00000064041, ENSRNOG00000064085, ENSRNOG00000065690, ENSRNOG00000066926, ENSRNOG00000067643, ENSRNOG00000067679, ENSRNOG00000068499, ENSRNOG00000069940, ENSRNOG00000070159, ENSRNOG00000070192, ENSRNOG00000070415, ENSRNOG00000070810, F1LQF2, F1LYF1, F1LYM5, F1LYU3, Fcgr2b, H2-m10.6l, Hcst, Icam1, Icam2, Icam4, Icam5, Ifitm1, Ifitm3, Ifitm3-ps2, Ighl12, Ighl4, Ighv-ps3, Igkvl13, Iglc1, Igll1, Itga4, Itgal, Itgb1, Itgb2, Itgb7, Jaml, Kir3dl1, Klrb1a, Klrk1, LOC100910497, LOC108349283, LOC120093164, LOC120093169, LOC134481331, Lair1, M0R692, M0R7Q2, M0RAT3, M0RBD5, M0RCL7, M0RDZ5, M0RE02, M0RE10, Madcam1, Nectin2, Pianp, Pilrb1l2, Pilrb2l4, Pilrb2l5, Q5U334, Q6MFZ3, Q6MFZ4, RT1-A2, RT1-M1-5, RT1-M2, RT1-M5, RT1-M6-2, RT1-N3, Sell, Siglec1, Siglece, Siglecf, Siglecg, Slamf6, Slamf7, Trav19, Trbvl1, Trem1, Trem2, Treml2, Treml4, Vcam1